Organism: Allobosea vaviloviae. Proteins placed by automatic annotation (unreviewed entries).

Member: tRNA (guanine(46)-N(7))-methyltransferase (EC 2.1.1.33). Genes: trmB (AE618_11570, A0A0N1FEQ2), trmB (BHK69_04780, A0A1D7UA52)
  guanosine(46) in tRNA + S-adenosyl-L-methionine = N(7)-methylguanosine(46) in tRNA + S-adenosyl-L-homocysteine [RHEA:42708]

Pathway: N(7)-methylguanine-tRNA biosynthesis (trna modification) in Allobosea vaviloviae.
